Ribosome - Venturia canescens
KEGG pathway vcan03010
Organism: Venturia canescens (Eukaryotes > Animals > Insects > Hymenoptera)
Genes are placed on KEGG's reference pathway by orthology. The organism may not use every step.
Class: Genetic Information Processing > Translation

[Genes]
  122410341: small subunit ribosomal RNA [K01979]
  122410342: small subunit ribosomal RNA [K01979]
  122410343: small subunit ribosomal RNA [K01979]
  122410344: small subunit ribosomal RNA [K01979]
  122410345: small subunit ribosomal RNA [K01979]
  122410346: small subunit ribosomal RNA [K01979]
  122410348: small subunit ribosomal RNA [K01979]
  122410349: small subunit ribosomal RNA [K01979]
  122410350: small subunit ribosomal RNA [K01979]
  122410351: small subunit ribosomal RNA [K01979]
  122410353: small subunit ribosomal RNA [K01979]
  122410354: small subunit ribosomal RNA [K01979]
  122410355: small subunit ribosomal RNA [K01979]
  122410356: small subunit ribosomal RNA [K01979]
  122411754: small subunit ribosomal RNA [K01979]
  122411755: small subunit ribosomal RNA [K01979]
  122411756: small subunit ribosomal RNA [K01979]
  122418591: small subunit ribosomal RNA [K01979]
  122418595: small subunit ribosomal RNA [K01979]
  122418596: small subunit ribosomal RNA [K01979]
  122418627: small subunit ribosomal RNA [K01979]
  122418628: small subunit ribosomal RNA [K01979]
  122418629: small subunit ribosomal RNA [K01979]
  122418631: small subunit ribosomal RNA [K01979]
  122418632: small subunit ribosomal RNA [K01979]
  122418633: small subunit ribosomal RNA [K01979]
  122418647: small subunit ribosomal RNA [K01979]
  122418648: small subunit ribosomal RNA [K01979]
  122418660: small subunit ribosomal RNA [K01979]
  122418661: small subunit ribosomal RNA [K01979]
  122418663: small subunit ribosomal RNA [K01979]
  122418665: small subunit ribosomal RNA [K01979]
  122418669: small subunit ribosomal RNA [K01979]
  122418670: small subunit ribosomal RNA [K01979]
  122418674: small subunit ribosomal RNA [K01979]
  122418675: small subunit ribosomal RNA [K01979]
  122418676: small subunit ribosomal RNA [K01979]
  122418677: small subunit ribosomal RNA [K01979]
  122418678: small subunit ribosomal RNA [K01979]
  122418689: small subunit ribosomal RNA [K01979]
  122418694: small subunit ribosomal RNA [K01979]
  122418695: small subunit ribosomal RNA [K01979]
  122418696: small subunit ribosomal RNA [K01979]
  122418697: small subunit ribosomal RNA [K01979]
  122418698: small subunit ribosomal RNA [K01979]
  122418699: small subunit ribosomal RNA [K01979]
  122418700: small subunit ribosomal RNA [K01979]
  122418713: small subunit ribosomal RNA [K01979]
  122418717: small subunit ribosomal RNA [K01979]
  122418718: small subunit ribosomal RNA [K01979]
  122418719: small subunit ribosomal RNA [K01979]
  122418720: small subunit ribosomal RNA [K01979]
  122418721: small subunit ribosomal RNA [K01979]
  122418722: small subunit ribosomal RNA [K01979]
  122418731: small subunit ribosomal RNA [K01979]
  122418736: small subunit ribosomal RNA [K01979]
  122418737: small subunit ribosomal RNA [K01979]
  122418740: small subunit ribosomal RNA [K01979]
  122418743: small subunit ribosomal RNA [K01979]
  122418746: small subunit ribosomal RNA [K01979]
  122418749: small subunit ribosomal RNA [K01979]
  122418752: small subunit ribosomal RNA [K01979]
  122418756: small subunit ribosomal RNA [K01979]
  122418757: small subunit ribosomal RNA [K01979]
  122418759: small subunit ribosomal RNA [K01979]
  122418763: small subunit ribosomal RNA [K01979]
  122418764: small subunit ribosomal RNA [K01979]
  122418765: small subunit ribosomal RNA [K01979]
  122418766: small subunit ribosomal RNA [K01979]
  122418777: small subunit ribosomal RNA [K01979]
  122418783: small subunit ribosomal RNA [K01979]
  122418784: small subunit ribosomal RNA [K01979]
  122418788: small subunit ribosomal RNA [K01979]
  122418789: small subunit ribosomal RNA [K01979]
  122418793: small subunit ribosomal RNA [K01979]
  122418798: small subunit ribosomal RNA [K01979]
  122418799: small subunit ribosomal RNA [K01979]
  122418805: small subunit ribosomal RNA [K01979]
  122418806: small subunit ribosomal RNA [K01979]
  122418809: small subunit ribosomal RNA [K01979]
  122418813: small subunit ribosomal RNA [K01979]
  122418814: small subunit ribosomal RNA [K01979]
  122418817: small subunit ribosomal RNA [K01979]
  122418822: small subunit ribosomal RNA [K01979]
  122418823: small subunit ribosomal RNA [K01979]
  122418827: small subunit ribosomal RNA [K01979]
  122418828: small subunit ribosomal RNA [K01979]
  122418830: small subunit ribosomal RNA [K01979]
  122418833: small subunit ribosomal RNA [K01979]
  122418835: small subunit ribosomal RNA [K01979]
  122418838: small subunit ribosomal RNA [K01979]
  122418839: small subunit ribosomal RNA [K01979]
  122418841: small subunit ribosomal RNA [K01979]
  122418844: small subunit ribosomal RNA [K01979]
  122418847: small subunit ribosomal RNA [K01979]
  122418851: small subunit ribosomal RNA [K01979]
  122411757: large subunit ribosomal RNA [K01982]
  122411758: large subunit ribosomal RNA [K01982]
  122411759: large subunit ribosomal RNA [K01982]
  122418655: large subunit ribosomal RNA [K01982]
  122418656: large subunit ribosomal RNA [K01982]
  122418657: large subunit ribosomal RNA [K01982]
  122418738: large subunit ribosomal RNA [K01982]
  122418741: large subunit ribosomal RNA [K01982]
  122418750: large subunit ribosomal RNA [K01982]
  122418760: large subunit ribosomal RNA [K01982]
  122418786: large subunit ribosomal RNA [K01982]
  122418790: large subunit ribosomal RNA [K01982]
  122418802: large subunit ribosomal RNA [K01982]
  122418807: large subunit ribosomal RNA [K01982]
  122418811: large subunit ribosomal RNA [K01982]
  122418815: large subunit ribosomal RNA [K01982]
  122418824: large subunit ribosomal RNA [K01982]
  122418831: large subunit ribosomal RNA [K01982]
  122418842: large subunit ribosomal RNA [K01982]
  122418852: large subunit ribosomal RNA [K01982]
  122407388: 5S ribosomal RNA [K01981]
  122416648: 5S ribosomal RNA [K01981]
  122416649: 5S ribosomal RNA [K01981]
  122416650: 5S ribosomal RNA [K01981]
  122416651: 5S ribosomal RNA [K01981]
  122416652: 5S ribosomal RNA [K01981]
  122416653: 5S ribosomal RNA [K01981]
  122416654: 5S ribosomal RNA [K01981]
  122416655: 5S ribosomal RNA [K01981]
  122416656: 5S ribosomal RNA [K01981]
  122416657: 5S ribosomal RNA [K01981]
  122416658: 5S ribosomal RNA [K01981]
  122416659: 5S ribosomal RNA [K01981]
  122416660: 5S ribosomal RNA [K01981]
  122416661: 5S ribosomal RNA [K01981]
  122416662: 5S ribosomal RNA [K01981]
  122416663: 5S ribosomal RNA [K01981]
  122416664: 5S ribosomal RNA [K01981]
  122416665: 5S ribosomal RNA [K01981]
  122416666: 5S ribosomal RNA [K01981]
  122416667: 5S ribosomal RNA [K01981]
  122416668: 5S ribosomal RNA [K01981]
  122416669: 5S ribosomal RNA [K01981]
  122416670: 5S ribosomal RNA [K01981]
  122416671: 5S ribosomal RNA [K01981]
  122416672: 5S ribosomal RNA [K01981]
  122416673: 5S ribosomal RNA [K01981]
  122416674: 5S ribosomal RNA [K01981]
  122416675: 5S ribosomal RNA [K01981]
  122416676: 5S ribosomal RNA [K01981]
  122416677: 5S ribosomal RNA [K01981]
  122416678: 5S ribosomal RNA [K01981]
  122416679: 5S ribosomal RNA [K01981]
  122416680: 5S ribosomal RNA [K01981]
  122416681: 5S ribosomal RNA [K01981]
  122416682: 5S ribosomal RNA [K01981]
  122416683: 5S ribosomal RNA [K01981]
  122416684: 5S ribosomal RNA [K01981]
  122416686: 5S ribosomal RNA [K01981]
  122410314: 5.8S ribosomal RNA [K01986]
  122410316: 5.8S ribosomal RNA [K01986]
  122410322: 5.8S ribosomal RNA [K01986]
  122410323: 5.8S ribosomal RNA [K01986]
  122410324: 5.8S ribosomal RNA [K01986]
  122410325: 5.8S ribosomal RNA [K01986]
  122410326: 5.8S ribosomal RNA [K01986]
  122410327: 5.8S ribosomal RNA [K01986]
  122410328: 5.8S ribosomal RNA [K01986]
  122410329: 5.8S ribosomal RNA [K01986]
  122410330: 5.8S ribosomal RNA [K01986]
  122410331: 5.8S ribosomal RNA [K01986]
  122410332: 5.8S ribosomal RNA [K01986]
  122410333: 5.8S ribosomal RNA [K01986]
  122410334: 5.8S ribosomal RNA [K01986]
  122410335: 5.8S ribosomal RNA [K01986]
  122410336: 5.8S ribosomal RNA [K01986]
  122410340: 5.8S ribosomal RNA [K01986]
  122410352: 5.8S ribosomal RNA [K01986]
  122410357: 5.8S ribosomal RNA [K01986]
  122411750: 5.8S ribosomal RNA [K01986]
  122411760: 5.8S ribosomal RNA [K01986]
  122411761: 5.8S ribosomal RNA [K01986]
  122418590: 5.8S ribosomal RNA [K01986]
  122418593: 5.8S ribosomal RNA [K01986]
  122418594: 5.8S ribosomal RNA [K01986]
  122418625: 5.8S ribosomal RNA [K01986]
  122418626: 5.8S ribosomal RNA [K01986]
  122418636: 5.8S ribosomal RNA [K01986]
  122418637: 5.8S ribosomal RNA [K01986]
  122418638: 5.8S ribosomal RNA [K01986]
  122418639: 5.8S ribosomal RNA [K01986]
  122418644: 5.8S ribosomal RNA [K01986]
  122418646: 5.8S ribosomal RNA [K01986]
  122418654: 5.8S ribosomal RNA [K01986]
  122418658: 5.8S ribosomal RNA [K01986]
  122418659: 5.8S ribosomal RNA [K01986]
  122418662: 5.8S ribosomal RNA [K01986]
  122418664: 5.8S ribosomal RNA [K01986]
  122418667: 5.8S ribosomal RNA [K01986]
  122418668: 5.8S ribosomal RNA [K01986]
  122418672: 5.8S ribosomal RNA [K01986]
  122418673: 5.8S ribosomal RNA [K01986]
  122418683: 5.8S ribosomal RNA [K01986]
  122418685: 5.8S ribosomal RNA [K01986]
  122418686: 5.8S ribosomal RNA [K01986]
  122418687: 5.8S ribosomal RNA [K01986]
  122418688: 5.8S ribosomal RNA [K01986]
  122418690: 5.8S ribosomal RNA [K01986]
  122418691: 5.8S ribosomal RNA [K01986]
  122418692: 5.8S ribosomal RNA [K01986]
  122418693: 5.8S ribosomal RNA [K01986]
  122418701: 5.8S ribosomal RNA [K01986]
  122418708: 5.8S ribosomal RNA [K01986]
  122418709: 5.8S ribosomal RNA [K01986]
  122418710: 5.8S ribosomal RNA [K01986]
  122418712: 5.8S ribosomal RNA [K01986]
  122418715: 5.8S ribosomal RNA [K01986]
  122418716: 5.8S ribosomal RNA [K01986]
  122418726: 5.8S ribosomal RNA [K01986]
  122418727: 5.8S ribosomal RNA [K01986]
  122418728: 5.8S ribosomal RNA [K01986]
  122418729: 5.8S ribosomal RNA [K01986]
  122418730: 5.8S ribosomal RNA [K01986]
  122418733: 5.8S ribosomal RNA [K01986]
  122418735: 5.8S ribosomal RNA [K01986]
  122418739: 5.8S ribosomal RNA [K01986]
  122418742: 5.8S ribosomal RNA [K01986]
  122418745: 5.8S ribosomal RNA [K01986]
  122418748: 5.8S ribosomal RNA [K01986]
  122418751: 5.8S ribosomal RNA [K01986]
  122418754: 5.8S ribosomal RNA [K01986]
  122418755: 5.8S ribosomal RNA [K01986]
  122418758: 5.8S ribosomal RNA [K01986]
  122418761: 5.8S ribosomal RNA [K01986]
  122418771: 5.8S ribosomal RNA [K01986]
  122418772: 5.8S ribosomal RNA [K01986]
  122418773: 5.8S ribosomal RNA [K01986]
  122418774: 5.8S ribosomal RNA [K01986]
  122418775: 5.8S ribosomal RNA [K01986]
  122418781: 5.8S ribosomal RNA [K01986]
  122418782: 5.8S ribosomal RNA [K01986]
  122418785: 5.8S ribosomal RNA [K01986]
  122418787: 5.8S ribosomal RNA [K01986]
  122418791: 5.8S ribosomal RNA [K01986]
  122418795: 5.8S ribosomal RNA [K01986]
  122418797: 5.8S ribosomal RNA [K01986]
  122418801: 5.8S ribosomal RNA [K01986]
  122418804: 5.8S ribosomal RNA [K01986]
  122418808: 5.8S ribosomal RNA [K01986]
  122418810: 5.8S ribosomal RNA [K01986]
  122418812: 5.8S ribosomal RNA [K01986]
  122418816: 5.8S ribosomal RNA [K01986]
  122418819: 5.8S ribosomal RNA [K01986]
  122418821: 5.8S ribosomal RNA [K01986]
  122418825: 5.8S ribosomal RNA [K01986]
  122418826: 5.8S ribosomal RNA [K01986]
  122418829: 5.8S ribosomal RNA [K01986]
  122418832: 5.8S ribosomal RNA [K01986]
  122418836: 5.8S ribosomal RNA [K01986]
  122418837: 5.8S ribosomal RNA [K01986]
  122418840: 5.8S ribosomal RNA [K01986]
  122418843: 5.8S ribosomal RNA [K01986]
  122418846: 5.8S ribosomal RNA [K01986]
  122418849: 5.8S ribosomal RNA [K01986]
  sta (122413694): 40S ribosomal protein SA [K02998]
  RpS2 (122407111): 40S ribosomal protein S2 [K02981]
  RpS3 (122408610): 40S ribosomal protein S3 [K02985]
  RpS3A (122410168): 40S ribosomal protein S3a [K02984]
  RpS4 (122408047): 40S ribosomal protein S4 [K02987]
  RpS5a (122412136): 40S ribosomal protein S5 [K02989]
  RpS6 (122412559): 40S ribosomal protein S6-like isoform X1 [K02991]
  122412638: 40S ribosomal protein S6-like [K02991]
  RpS7 (122417446): 40S ribosomal protein S7 isoform X1 [K02993]
  RpS8 (122408751): 40S ribosomal protein S8 [K02995]
  RpS9 (122415333): 40S ribosomal protein S9 isoform X1 [K02997]
  RpS10b (122410308): 40S ribosomal protein S10 [K02947]
  RpS11 (122412730): 40S ribosomal protein S11-like [K02949]
  122413708: 40S ribosomal protein S11-like [K02949]
  RpS12 (122412201): 40S ribosomal protein S12 [K02951]
  RpS13 (122414904): 40S ribosomal protein S13 [K02953]
  Rps14 (122409158): 40S ribosomal protein S14a [K02955]
  RpS15 (122417337): 40S ribosomal protein S15 [K02958]
  122409357: 40S ribosomal protein S15Aa [K02957]
  122412076: 40S ribosomal protein S16-like [K02960]
  122412434: 40S ribosomal protein S16 [K02960]
  RpS17 (122412675): 40S ribosomal protein S17 [K02962]
  RpS18 (122412924): 40S ribosomal protein S18 [K02964]
  RpS19a (122418426): 40S ribosomal protein S19 [K02966]
  RpS20 (122412039): 40S ribosomal protein S20 [K02969]
  RpS21 (122409934): 40S ribosomal protein S21 [K02971]
  122411427: 40S ribosomal protein S23 [K02973]
  RpS23 (122411668): 40S ribosomal protein S23 [K02973]
  RpS24 (122408819): 40S ribosomal protein S24 isoform X1 [K02974]
  RpS25 (122410151): 40S ribosomal protein S25 [K02975]
  RpS26 (122411049): 40S ribosomal protein S26 [K02976]
  RpS27A (122413232): ubiquitin-40S ribosomal protein S27a [K02977]
  RpS30 (122405762): uncharacterized protein LOC122405762 [K02983]
  Rack1 (122411527): guanine nucleotide-binding protein subunit beta-like protein [K14753]
  mRpS2 (122416645): 28S ribosomal protein S2, mitochondrial [K02967]
  mRpS5 (122409434): 28S ribosomal protein S5, mitochondrial [K02988]
  mRpS6 (122414132): probable 28S ribosomal protein S6, mitochondrial [K02990]
  mRpS7 (122415168): 28S ribosomal protein S7, mitochondrial [K02992]
  mRpS9 (122413157): 28S ribosomal protein S9, mitochondrial [K02996]
  mRpS10 (122408818): 28S ribosomal protein S10, mitochondrial [K02946]
  mRpS11 (122412936): 28S ribosomal protein S11, mitochondrial [K02948]
  tko (122416119): 40S ribosomal protein S12, mitochondrial [K02950]
  mRpS14 (122411558): 28S ribosomal protein S14, mitochondrial [K02954]
  bonsai (122412374): 28S ribosomal protein S15, mitochondrial [K02956]
  mRpS16 (122419356): probable 28S ribosomal protein S16, mitochondrial [K02959]
  mRpS17 (122414061): 28S ribosomal protein S17, mitochondrial [K02961]
  mRpS18A (122409067): 28S ribosomal protein S18a, mitochondrial [K02963]
  mRpS18C (122419368): 28S ribosomal protein S18c, mitochondrial [K02963]
  mRpS18B (122410411): 28S ribosomal protein S18b, mitochondrial isoform X1 [K16174]
  mRpS22 (122412895): 28S ribosomal protein S22, mitochondrial [K17401]
  mRpS23 (122419525): 28S ribosomal protein S23, mitochondrial [K17402]
  mRpS24 (122419179): 28S ribosomal protein S24, mitochondrial [K17403]
  mRpS25 (122410842): probable 28S ribosomal protein S25, mitochondrial [K17404]
  mRpS26 (122408287): probable 28S ribosomal protein S26, mitochondrial [K17405]
  122405790: uncharacterized protein LOC122405790 [K17406]
  mRpS28 (122415736): 28S ribosomal protein S28, mitochondrial [K17407]
  mRpS29 (122414088): 28S ribosomal protein S29, mitochondrial [K17408]
  mRpS30 (122412296): 39S ribosomal protein S30, mitochondrial [K17409]
  mRpS31 (122408792): 28S ribosomal protein S31, mitochondrial [K17410]
  mRpS33 (122413196): 28S ribosomal protein S33, mitochondrial [K17411]
  mRpS34 (122414666): uncharacterized protein LOC122414666 [K17412]
  mRpS35 (122417588): 28S ribosomal protein S35, mitochondrial [K17413]
  122414324: 28S ribosomal protein S36, mitochondrial [K17414]
  RpL3 (122414677): 60S ribosomal protein L3 [K02925]
  RpL4 (122406746): 60S ribosomal protein L4 [K02930]
  RpL5 (122411601): 60S ribosomal protein L5 [K02932]
  RpL6 (122406777): 60S ribosomal protein L6 [K02934]
  RpL7 (122409768): 60S ribosomal protein L7 [K02937]
  RpL7A (122416717): 60S ribosomal protein L7a [K02936]
  RpL8 (122406600): 60S ribosomal protein L8 [K02938]
  RpL9 (122417159): 60S ribosomal protein L9 [K02940]
  RpL10 (122415206): 60S ribosomal protein L10 [K02866]
  RpL10Ab (122405975): 60S ribosomal protein L10a [K02865]
  RpL11 (122411309): 60S ribosomal protein L11 isoform X1 [K02868]
  RpL12 (122410038): 60S ribosomal protein L12 [K02870]
  RpL13 (122413047): 60S ribosomal protein L13 [K02873]
  RpL13A (122413451): 60S ribosomal protein L13a [K02872]
  RpL14 (122417384): 60S ribosomal protein L14 [K02875]
  RpL15 (122407025): 60S ribosomal protein L15 [K02877]
  RpL17 (122412058): 60S ribosomal protein L17 [K02880]
  RpL18 (122410557): 60S ribosomal protein L18 [K02883]
  RpL18A (122415324): 60S ribosomal protein L18a [K02882]
  RpL19 (122416212): 60S ribosomal protein L19 [K02885]
  122405864: 60S ribosomal protein L21-like [K02889]
  122406215: 60S ribosomal protein L21-like [K02889]
  122413314: 60S ribosomal protein L22-like [K02891]
  RpL23 (122413758): 60S ribosomal protein L23 [K02894]
  RpL23A (122409967): 60S ribosomal protein L23a [K02893]
  RpL24 (122409192): 60S ribosomal protein L24 [K02896]
  RpL24-like (122412649): probable ribosome biogenesis protein RLP24 [K02896]
  RpL26 (122411470): 60S ribosomal protein L26 isoform X1 [K02898]
  RpL27 (122409204): 60S ribosomal protein L27 isoform X1 [K02901]
  RpL27A (122408416): 60S ribosomal protein L27a [K02900]
  RpL28 (122419429): 60S ribosomal protein L28 [K02903]
  RpL30 (122415650): 60S ribosomal protein L30 [K02908]
  RpL31 (122405823): 60S ribosomal protein L31 [K02910]
  RpL32 (122416880): 60S ribosomal protein L32 [K02912]
  122413935: 60S ribosomal protein L34-like [K02915]
  RpL35 (122411070): 60S ribosomal protein L35 [K02918]
  RpL35A (122409709): 60S ribosomal protein L35a [K02917]
  RpL36 (122411999): 60S ribosomal protein L36 [K02920]
  RpL37a (122414570): 60S ribosomal protein L37 [K02922]
  RpL37A (122411740): 60S ribosomal protein L37a [K02921]
  RpL38 (122409864): 60S ribosomal protein L38 [K02923]
  RpL40 (122408241): ubiquitin-60S ribosomal protein L40 [K02927]
  RpL36A (122410593): 60S ribosomal protein L44 [K02929]
  RpLP0 (122417917): 60S acidic ribosomal protein P0 [K02941]
  RpLP1 (122408013): 60S acidic ribosomal protein P1 [K02942]
  RpLP2 (122406004): 60S acidic ribosomal protein P2 [K02943]
  mRpL1 (122419196): 50S ribosomal protein L1 [K02863]
  mRpL2 (122406234): 39S ribosomal protein L2, mitochondrial [K02886]
  mRpL3 (122410609): 39S ribosomal protein L3, mitochondrial [K02906]
  mRpL4 (122407930): 39S ribosomal protein L4, mitochondrial [K02926]
  mRpL9 (122409635): 39S ribosomal protein L9, mitochondrial [K02939]
  mRpL10 (122418514): 39S ribosomal protein L10, mitochondrial [K02864]
  mRpL11 (122409343): 39S ribosomal protein L11, mitochondrial [K02867]
  mRpL12 (122416922): 39S ribosomal protein L12, mitochondrial [K02935]
  mRpL13 (122417476): 39S ribosomal protein L13, mitochondrial-like [K02871]
  mRpL14 (122417977): 39S ribosomal protein L14, mitochondrial [K02874]
  mRpL15 (122410436): 39S ribosomal protein L15, mitochondrial [K02876]
  mRpL16 (122407172): 39S ribosomal protein L16, mitochondrial [K02878]
  mRpL17 (122412754): 39S ribosomal protein L17, mitochondrial [K02879]
  mRpL18 (122411674): 39S ribosomal protein L18, mitochondrial [K02881]
  mRpL19 (122414567): 39S ribosomal protein L19, mitochondrial [K02884]
  mRpL20 (122419550): 39S ribosomal protein L20, mitochondrial [K02887]
  mRpL21 (122406755): 39S ribosomal protein L21, mitochondrial [K02888]
  mRpL22 (122406070): 39S ribosomal protein L22, mitochondrial isoform X1 [K02890]
  mRpL23 (122407056): probable 39S ribosomal protein L23, mitochondrial [K02892]
  mRpL24 (122412947): probable 39S ribosomal protein L24, mitochondrial [K02895]
  mRpL27 (122409451): 50S ribosomal protein L27 [K02899]
  mRpL28 (122406542): 39S ribosomal protein L28, mitochondrial [K02902]
  mRpL30 (122411441): 39S ribosomal protein L30, mitochondrial [K02907]
  mRpL32 (122417257): 39S ribosomal protein L32, mitochondrial isoform X1 [K02911]
  mRpL35 (122411628): 39S ribosomal protein L35, mitochondrial [K02916]
  mRpL37 (122412669): 39S ribosomal protein L37, mitochondrial [K17418]
  mRpL38 (122417538): 39S ribosomal protein L38, mitochondrial isoform X1 [K17419]
  mRpL39 (122419009): 39S ribosomal protein L39, mitochondrial [K17420]
  mRpL40 (122410235): 39S ribosomal protein L40, mitochondrial isoform X1 [K17421]
  mRpL41 (122417907): 39S ribosomal protein L41, mitochondrial isoform X1 [K17422]
  mRpL42 (122417815): 39S ribosomal protein L42, mitochondrial [K17423]
  mRpL43 (122406876): 39S ribosomal protein L43, mitochondrial [K17424]
  mRpL44 (122406979): 39S ribosomal protein L44, mitochondrial isoform X1 [K17425; EC 3.1.26.-]
  mRpL45 (122405793): probable 39S ribosomal protein L45, mitochondrial [K17426]
  mRpL46 (122410680): 39S ribosomal protein L46, mitochondrial isoform X1 [K17427]
  mRpL47 (122415202): 39S ribosomal protein L47, mitochondrial [K17428]
  mRpL48 (122412199): uncharacterized protein LOC122412199 isoform X1 [K17429]
  mRpL49 (122415669): probable 39S ribosomal protein L49, mitochondrial isoform X1 [K17430]
  mRpL50 (122409015): 39S ribosomal protein L50, mitochondrial [K17431]
  mRpL51 (122406591): 39S ribosomal protein L51, mitochondrial [K17432]
  mRpL52 (122409792): 39S ribosomal protein L52, mitochondrial [K17433]
  mRpL53 (122416410): uncharacterized protein LOC122416410 [K17434]
  mRpL54 (122412275): 39S ribosomal protein L54, mitochondrial [K17435]
  mRpL55 (122419122): 39S ribosomal protein L55, mitochondrial [K17436]
